# RNA biosynthesis > RNA polymerase II-dependent transcription > transcription elongation > ELONGATOR transcription elongation complex > component ELP4

Organism: Cardamine hirsuta
Source: MapMan bin assignment (PLAZA 5.0)

Genes assigned to this bin (1):
- CARHR085780

Identifier: 15.3.5.2.4
Parent bin: RNA biosynthesis > RNA polymerase II-dependent transcription > transcription elongation > ELONGATOR transcription elongation complex
